Organism: Oharaeibacter diazotrophicus. Proteins placed by automatic annotation (unreviewed entries).

Member: glucose-1-phosphate adenylyltransferase (EC 2.7.7.27). Genes: glgC (EDD54_0613, A0A4R6RJX3)
  alpha-D-glucose 1-phosphate + ATP + H(+) = ADP-alpha-D-glucose + diphosphate [RHEA:12120]
Member: starch synthase (EC 2.4.1.21). Genes: glgA (EDD54_0610, A0A4R6RJI6)
  [(1->4)-alpha-D-glucosyl](n) + ADP-alpha-D-glucose = [(1->4)-alpha-D-glucosyl](n+1) + ADP + H(+) [RHEA:18189]
Other members. Genes: glgB (EDD54_3796, A0A4R6RA65)

Pathway: glycogen biosynthesis (glycan biosynthesis) in Oharaeibacter diazotrophicus.
